Reactions with no subsystem in Agarivorans gilvus WH0801
Subsystem of EMBL GEMs Agarivorans gilvus WH0801, a genome-scale metabolic model of Agarivorans gilvus WH0801. It holds 15 reactions and 13 genes.

1. Oxygen Independent coproporphyrinogen-III oxidase (CPPPGOAN2_1)
   2 S-Adenosyl-L-methionine + Coproporphyrinogen III + 2 NADPH + 2 Ferredoxin (oxidized form 4:2) => 2 CO2 + 2 5'-Deoxyadenosine + 2 H+ + 2 L-Methionine + 2 NADP+ + Protoporphyrinogen IX + 2 Ferredoxin (reduced form 4:2)  (cytosol)
   Genes: WP_055734960.1

2. Biomass reaction (Growth)
   0.000215957 10-Formyltetrahydrofolate + 0.497466 L-Alanine + 0.000215957 S-Adenosyl-L-methionine + 0.286451 L-Arginine + 0.233442 L-Asparagine + 0.233442 L-Aspartate + 52.4155 ATP + 0.00504062 Calcium + 0.00504062 Chloride + 0.000557809 CoA + 9.68419e-05 Co2+ + 0.129292 CTP + 0.000686609 Cu2+ + 0.0886878 L-Cysteine + 0.0253397 DATP + 0.0261638 DCTP + 0.0261638 DGTP + 0.0253397 DTTP + 0.000215957 FAD + 0.00650293 Fe2+ + 0.00756142 Fe3+ + 0.254849 L-Glutamine + 0.254849 L-Glutamate + 0.59329 Glycine + 0.208303 GTP + 47.0666 H2O + 0.0917461 L-Histidine + 0.281354 L-Isoleucine + 0.189029 Potassium + 0.436303 L-Leucine + 0.332324 L-Lysine + 0.148832 L-Methionine + 0.00840103 Magnesium + 0.000215957 5,10-Methylenetetrahydrofolate + 0.000669178 Mn2+ + 9.68419e-05 Menaquinol 8 + 0.00177318 NAD+ + 0.000432883 NADP+ + 0.179414 L-Phenylalanine + 0.214074 L-Proline + 0.000215957 Pyridoxal 5'-phosphate + 0.000215957 Riboflavin + 0.208977 L-Serine + 0.004201 Sulfate + 0.000215957 5,6,7,8-Tetrahydrofolate + 0.000215957 Thiamine diphosphate + 0.245675 L-Threonine + 0.0550478 L-Tryptophan + 0.133541 L-Tyrosine + 0.0968419 Undecaprenyl-diphospho-N-acetylmuramoyl-(N-acetylglucosamine)-L-ala-D-glu-meso-2,6-diaminopimeloyl-D-ala-D-ala + 0.139553 UTP + 0.409798 L-Valine + 0.000330231 Zinc => 52.2462 ADP + 52.2462 H+ + 52.242 Phosphate + 0.749462 Diphosphate  (cytosol)

3. Flavodoxin reductase (NADPH) (FLDR), EC 1.19.1.1, 1.19.1.
   H+ + NADPH + Flavodoxin (oxidized) - obsolete => NADP+ + Flavodoxin (reduced) - obsolete  (cytosol)
   Genes: (WP_055731734.1 and WP_055734667.1) or (WP_055734384.1 and WP_055734667.1)

4. Glutaredoxin reductase (GRXR), EC 1.8.4.2
   Glutaredoxin (oxidized) + 2 Reduced glutathione => Glutaredoxin (reduced) + Oxidized glutathione  (cytosol)
   Genes: WP_055731466.1 or WP_055733127.1 or WP_055733617.1

5. SCYSSL (SCYSSL_1)
   2 Reduced glutathione + S-Sulfo-L-cysteine <=> L-Cysteine + Oxidized glutathione + H+ + Sulfite  (cytosol)

6. Acetohydroxy acid isomeroreductase (KARA1i), EC 1.1.1.86
   (S)-2-Acetolactate + H+ + NADPH => (R)-2,3-Dihydroxy-3-methylbutanoate + NADP+  (cytosol)
   Genes: WP_055733079.1

7. 3-ketoacyl-CoA thiolase (KAT2), EC 2.3.1.9
   3-Oxohexanoyl-CoA + CoA => Acetyl-CoA + Butanoyl-CoA  (cytosol)
   Genes: WP_055732053.1 or WP_055735042.1

8. 3-ketoacyl-CoA thiolase (KAT3), EC 2.3.1.9
   3-Oxooctanoyl-CoA + CoA => Acetyl-CoA + Hexanoyl-CoA (n-C6:0CoA)  (cytosol)
   Genes: WP_055732053.1 or WP_055735042.1

9. 3-ketoacyl-CoA thiolase (KAT4), EC 2.3.1.9
   3-Oxodecanoyl-CoA + CoA => Acetyl-CoA + Octanoyl-CoA (n-C8:0CoA)  (cytosol)
   Genes: WP_055732053.1 or WP_055735042.1

10. 3-ketoacyl-CoA thiolase (KAT5), EC 2.3.1.9
   3-Oxododecanoyl-CoA + CoA => Acetyl-CoA + Decanoyl-CoA (n-C10:0CoA)  (cytosol)
   Genes: WP_055732053.1 or WP_055735042.1

11. 3-ketoacyl-CoA thiolase (KAT6), EC 2.3.1.9
   3-Oxotetradecanoyl-CoA + CoA => Acetyl-CoA + Dodecanoyl-CoA (n-C12:0CoA)  (cytosol)
   Genes: WP_055732053.1 or WP_055735042.1

12. 3-ketoacyl-CoA thiolase (KAT7), EC 2.3.1.9
   3-Oxohexadecanoyl-CoA + CoA => Acetyl-CoA + Tetradecanoyl-CoA (n-C14:0CoA)  (cytosol)
   Genes: WP_055732053.1 or WP_055735042.1

13. PPGKr, EC 3.1.3.9
   D-Glucose 6-phosphate + H2O => D-Glucose + Phosphate  (cytosol)
   Genes: WP_055734012.1

14. Succinyldiaminopimelate transaminase (SDPTAi), EC 2.6.1.17
   L-Glutamate + N-Succinyl-2-L-amino-6-oxoheptanedioate => 2-Oxoglutarate + N-Succinyl-LL-2,6-diaminoheptanedioate  (cytosol)
   Genes: WP_055732927.1

15. Xylose isomerase (XYLI2i), EC 5.3.1.5
   D-Fructose => D-Glucose  (cytosol)
   Genes: WP_055733745.1

Genes: WP_055734960.1, WP_055731734.1, WP_055734667.1, WP_055734384.1, WP_055731466.1, WP_055733127.1, WP_055733617.1, WP_055733079.1, WP_055732053.1, WP_055735042.1, WP_055734012.1, WP_055732927.1, WP_055733745.1